RNA processing > RNA modification > mRNA polyadenylation > Cleavage and Polyadenylation Specificity Factor (CPSF) complex > nuclease component CPSF73-I
Marchantia polymorpha, MapMan bin assignment (MapMan store resource 538)

Identifier: 16.2.2.2.3
Parent bin: RNA processing > RNA modification > mRNA polyadenylation > Cleavage and Polyadenylation Specificity Factor (CPSF) complex

Genes assigned to this bin (1):
- mapoly0069s0028
